# One carbon pool by folate - Pseudomonas imrae
KEGG pathway pim00670
Organism: Pseudomonas imrae (Prokaryotes > Bacteria > other Gammaproteobacteria > Pseudomonas)
Genes are placed on KEGG's reference pathway by orthology. The organism may not use every step.
Only part of this genome's gene assignments is listed here.
Class: Metabolism > Metabolism of cofactors and vitamins

[Betaine biosynthesis, choline => betaine (module M00555, complete in this genome)]
Step 1: Choline => Betaine aldehyde. Choline + Acceptor <=> Betaine aldehyde + Reduced acceptor (R01025, EC 1.1.99.1). Catalysed by choline dehydrogenase: betA (OQ460_23595).
Step 2: Betaine aldehyde => Betaine. Betaine aldehyde + NAD+ + H2O <=> Betaine + NADH + 2 H+ (R02565, EC 1.2.1.8). Catalysed by betaine-aldehyde dehydrogenase: betB (OQ460_23590). Alternatively: Betaine aldehyde + NADP+ + H2O <=> Betaine + NADPH + 2 H+ (R02566, EC 1.2.1.8). Catalysed by betaine-aldehyde dehydrogenase: betB.

[C1-unit interconversion, prokaryotes (module M00140, partly present)]
Step 1: Tetrahydrofolate <=> 5,10-Methylenetetrahydrofolate. 5,10-Methylenetetrahydrofolate + Glycine + H2O <=> Tetrahydrofolate + L-Serine (R00945, EC 2.1.2.1). Catalysed by glycine hydroxymethyltransferase: glyA (OQ460_21790), glyA (OQ460_23420).
Step 2: 5,10-Methylenetetrahydrofolate <=> 5,10-Methenyltetrahydrofolate. 5,10-Methylenetetrahydrofolate + NADP+ <=> 5,10-Methenyltetrahydrofolate + NADPH (R01220, EC 1.5.1.5). Catalysed by methylenetetrahydrofolate dehydrogenase (NADP+) / methenyltetrahydrofolate cyclohydrolase: folD (OQ460_15310).
Step 3: 5,10-Methenyltetrahydrofolate <=> 10-Formyltetrahydrofolate. 5,10-Methenyltetrahydrofolate + H2O <=> 10-Formyltetrahydrofolate + H+ (R01655, EC 3.5.4.9). Catalysed by methylenetetrahydrofolate dehydrogenase (NADP+) / methenyltetrahydrofolate cyclohydrolase: folD.
Step 4: 10-Formyltetrahydrofolate <=> Tetrahydrofolate. Reaction R00943.

[Methionine degradation (module M00035, partly present)]
Step 1: L-Methionine => S-Adenosyl-L-methionine. Orthophosphate + Diphosphate + S-Adenosyl-L-methionine <=> ATP + L-Methionine + H2O (R00177, EC 2.5.1.6). Catalysed by S-adenosylmethionine synthetase: metK (OQ460_23705).
Step 2: S-Adenosyl-L-methionine => S-Adenosyl-L-homocysteine. Reaction R04858.
Step 3: S-Adenosyl-L-homocysteine => L-Homocysteine. S-Adenosyl-L-homocysteine + H2O <=> Adenosine + L-Homocysteine (R00192, EC 3.13.2.1). Catalysed by adenosylhomocysteinase: ahcY (OQ460_23760).
Step 4: L-Serine + L-Homocysteine => L-Cystathionine. Reaction R01290.

[Further reactions]
  5-Methyltetrahydrofolate <=> Tetrahydrofolate. 5-Methyltetrahydrofolate + L-Homocysteine <=> Tetrahydrofolate + L-Methionine (R00946, EC 2.1.1.13). Catalysed by 5-methyltetrahydrofolate--homocysteine methyltransferase: metH (OQ460_11630).
  Tetrahydrofolate <=> 5,10-Methylenetetrahydrofolate. [Protein]-S8-aminomethyldihydrolipoyllysine + Tetrahydrofolate <=> Dihydrolipoylprotein + 5,10-Methylenetetrahydrofolate + Ammonia (R04125, EC 2.1.2.10). Catalysed by glycine cleavage system T protein (aminomethyltransferase): gcvT (OQ460_06765), gcvT (OQ460_24455).
  5,10-Methylenetetrahydrofolate <=> Dihydrofolate. dUMP + 5,10-Methylenetetrahydrofolate <=> Dihydrofolate + dTMP (R02101, EC 2.1.1.45). Catalysed by thymidylate synthase: OQ460_24210.
  Dihydrofolate <=> Tetrahydrofolate. Tetrahydrofolate + NAD+ <=> Dihydrofolate + NADH + H+ (R00936, EC 1.5.1.3). Catalysed by dihydromonapterin reductase / dihydrofolate reductase: folM (OQ460_05515).
  Dihydrofolate <=> Tetrahydrofolate. Tetrahydrofolate + NADP+ <=> Dihydrofolate + NADPH + H+ (R00939, EC 1.5.1.3). Catalysed by dihydromonapterin reductase / dihydrofolate reductase: folM.
  5,10-Methylenetetrahydrofolate => 5-Methyltetrahydrofolate. 5-Methyltetrahydrofolate + NAD+ <=> 5,10-Methylenetetrahydrofolate + NADH + H+ (R07168, EC 1.5.1.54). Catalysed by methylenetetrahydrofolate reductase (NADH): metF (OQ460_23765).
  5,10-Methenyltetrahydrofolate => Folinic acid. Folinic acid <=> 5,10-Methenyltetrahydrofolate + H2O (R02300, EC 2.1.2.10). Catalysed by glycine cleavage system T protein (aminomethyltransferase): gcvT.
  5,10-Methenyltetrahydrofolate => Tetrahydrofolate. 5'-Phosphoribosylglycinamide + 5,10-Methenyltetrahydrofolate + H2O <=> 5'-Phosphoribosyl-N-formylglycinamide + Tetrahydrofolate (R04326, EC 2.1.2.2). Catalysed by phosphoribosylglycinamide formyltransferase 1: purN (OQ460_18165).
  10-Formyltetrahydrofolate => Tetrahydrofolate. 10-Formyltetrahydrofolate + H2O <=> Formate + Tetrahydrofolate (R00944, EC 3.5.1.10). Catalysed by formyltetrahydrofolate deformylase: purU (OQ460_06555), purU (OQ460_23395).
  10-Formyltetrahydrofolate <=> Tetrahydrofolate. 10-Formyltetrahydrofolate + 5'-Phosphoribosylglycinamide <=> Tetrahydrofolate + 5'-Phosphoribosyl-N-formylglycinamide (R04325, EC 2.1.2.2). Catalysed by phosphoribosylglycinamide formyltransferase 1: purN.
  10-Formyltetrahydrofolate <=> Tetrahydrofolate. 10-Formyltetrahydrofolate + 1-(5'-Phosphoribosyl)-5-amino-4-imidazolecarboxamide <=> Tetrahydrofolate + 1-(5'-Phosphoribosyl)-5-formamido-4-imidazolecarboxamide (R04560, EC 2.1.2.3). Catalysed by phosphoribosylaminoimidazolecarboxamide formyltransferase / IMP cyclohydrolase: purH (OQ460_03840).

[Other genes on the map]
  lpdA (OQ460_15525): dihydrolipoyl dehydrogenase [K00382; EC 1.8.1.4]
  lpdA (OQ460_17515): dihydrolipoyl dehydrogenase [K00382; EC 1.8.1.4]
  gcvH (OQ460_06780): glycine cleavage system H protein [K02437]
  gcvH (OQ460_24450): glycine cleavage system H protein [K02437]

[Modules complete in this genome]
  Betaine biosynthesis, choline => betaine (M00555)
